Glyoxylate cycle in Trichoderma guizhouense

Class: Carbohydrate metabolism. Proteins placed by automatic annotation (unreviewed entries).

Sub-pathway: (S)-malate from isocitrate
Step 2 of 2: malate synthase (EC 2.3.3.9). Genes: A0O28_0053690 (A0A1T3C5C4)
  glyoxylate + acetyl-CoA + H2O = (S)-malate + CoA + H(+) [RHEA:18181]
